Protein modification > phosphorylation > TKL protein kinase superfamily > protein kinase (WAK/WAKL)
Pisum sativum, MapMan bin assignment (PLAZA 5.0)

Identifier: 18.4.1.25
Parent bin: Protein modification > phosphorylation > TKL protein kinase superfamily

Genes assigned to this bin (14):
Psat1g165240, Psat4g091680, Psat5g040720, Psat1g213800, Psat0s2724g0200, Psat0s1633g0040, Psat3g105440, Psat5g084160, Psat2g163880, Psat3g037720, Psat6g031240, Psat1g213880, Psat6g037320, Psat3g013680
